# Oxidative phosphorylation - Aegicerorhabdus qinzhovensis
KEGG pathway aqn00190
Organism: Aegicerorhabdus qinzhovensis (Prokaryotes > Bacteria > other Gammaproteobacteria > Aegicerorhabdus)
Projected from a reference pathway through KEGG orthologs, so not all of it need apply to this organism.
Only part of this genome's gene assignments is listed here.
Class: Metabolism > Energy metabolism

[Genes]
  atpE (WDB71_15850): F-type H+-transporting ATPase subunit c [K02110]
  atpA (WDB71_15835): F-type H+/Na+-transporting ATPase subunit alpha [K02111; EC 7.1.2.2, 7.2.2.1]
  atpD (WDB71_15825): F-type H+/Na+-transporting ATPase subunit beta [K02112; EC 7.1.2.2, 7.2.2.1]
  ctaD (WDB71_00535): cytochrome c oxidase subunit I [K02274; EC 7.1.1.9]

[Modules complete in this genome]
  Cytochrome c oxidase, prokaryotes (M00155)
  F-type ATPase, prokaryotes and chloroplasts (M00157)
